Purine synthesis in Citrobacter freundii FDAARGOS 61
Subsystem of AGORA2 Citrobacter freundii FDAARGOS 61, a genome-scale metabolic model of Citrobacter freundii FDAARGOS 61, version 2.01. It holds 13 reactions and 13 genes.

1. adenylsuccinate lyase (ADSL1r), EC 4.3.2.2
   N6-(1,2-Dicarboxyethyl)-AMP <=> AMP + Fumarate  (cytosol)
   Genes: Citrobacter_freundii_FDAARGOS_61__.RAST.CDS.3998 or Citrobacter_freundii_FDAARGOS_61__.RAST.CDS.2197
   Rhea 16856; KEGG R01083; MetaNetX MNXR95493

2. adenylosuccinate lyase (ADSL2r), EC 4.3.2.2
   (S)-2-[5-Amino-1-(5-phospho-D-ribosyl)imidazole-4-carboxamido]succinate <=> 5-Amino-1-(5-Phospho-D-ribosyl)imidazole-4-carboxamide + Fumarate  (cytosol)
   Genes: Citrobacter_freundii_FDAARGOS_61__.RAST.CDS.3998 or Citrobacter_freundii_FDAARGOS_61__.RAST.CDS.2197
   MetaNetX MNXR95494

3. Phosphoribosylaminoimidazolecarboxamide Formyltransferase (AICART), EC 2.1.2.3
   10-Formyltetrahydrofolate + 5-Amino-1-(5-Phospho-D-ribosyl)imidazole-4-carboxamide <=> 5-Formamido-1-(5-phospho-D-ribosyl)imidazole-4-carboxamide + 5,6,7,8-Tetrahydrofolate  (cytosol)
   Genes: Citrobacter_freundii_FDAARGOS_61__.RAST.CDS.780 and Citrobacter_freundii_FDAARGOS_61__.RAST.CDS.780
   Rhea 22195; KEGG R04560; MetaNetX MNXR95639

4. IMP Cyclohydrolase (IMPC), EC 2.1.2.3, 3.5.4.10
   Water + IMP <=> 5-Formamido-1-(5-phospho-D-ribosyl)imidazole-4-carboxamide  (cytosol)
   Genes: Citrobacter_freundii_FDAARGOS_61__.RAST.CDS.780 and Citrobacter_freundii_FDAARGOS_61__.RAST.CDS.780
   Rhea 18448; KEGG R01127; MetaNetX MNXR100783

5. Glutamine Phosphoribosyldiphosphate Amidotransferase (GLUPRT), EC 2.4.2.14
   L-glutamine + Water + 5-Phospho-alpha-D-ribose 1-diphosphate => L-glutamate + Diphosphate + 5-Phospho-beta-D-ribosylamine  (cytosol)
   Genes: Citrobacter_freundii_FDAARGOS_61__.RAST.CDS.2609
   Rhea 14908; KEGG R01072; MetaNetX MNXR100287

6. phosphoribosylglycinamide synthetase (PRAGS), EC 6.3.4.13
   ATP + Glycine + 5-Phospho-beta-D-ribosylamine => ADP + N1-(5-Phospho-D-ribosyl)glycinamide + proton + hydrogenphosphate  (cytosol)
   Genes: Citrobacter_freundii_FDAARGOS_61__.RAST.CDS.781
   MetaNetX MNXR69784

7. phosphoribosylglycinamide formyltransferase, irreversible (GARFTi), EC 2.1.2.2
   10-Formyltetrahydrofolate + N1-(5-Phospho-D-ribosyl)glycinamide => N2-Formyl-N1-(5-phospho-D-ribosyl)glycinamide + proton + 5,6,7,8-Tetrahydrofolate  (cytosol)
   Genes: Citrobacter_freundii_FDAARGOS_61__.RAST.CDS.2462
   MetaNetX MNXR2551

8. Phosphoribosylformylglycinamidine Synthase (PRFGS), EC 6.3.5.3
   ATP + N2-Formyl-N1-(5-phospho-D-ribosyl)glycinamide + L-glutamine + Water => ADP + 2-(Formamido)-N1-(5-phospho-D-ribosyl)acetamidine + L-glutamate + proton + hydrogenphosphate  (cytosol)
   Genes: Citrobacter_freundii_FDAARGOS_61__.RAST.CDS.2400 and Citrobacter_freundii_FDAARGOS_61__.RAST.CDS.2400 and unknown gene
   MetaNetX MNXR103165

9. phosphoribosylaminoimidazole synthase (PRAIS), EC 6.3.3.1
   ATP + 2-(Formamido)-N1-(5-phospho-D-ribosyl)acetamidine => ADP + 5-amino-1-(5-phospho-D-ribosyl)imidazole + 2 proton + hydrogenphosphate  (cytosol)
   Genes: Citrobacter_freundii_FDAARGOS_61__.RAST.CDS.2463
   MetaNetX MNXR103157

10. Phosphoribosylaminoimidazole carboxylase (AIRC4), EC 4.1.1.21
   5-amino-1-(5-phospho-D-ribosyl)imidazole + ATP + Bicarbonate => 5-amino-1-(5-phospho-D-ribosyl)imidazole-4-carboxylate + ADP + proton + hydrogenphosphate  (cytosol)
   Genes: Citrobacter_freundii_FDAARGOS_61__.RAST.CDS.4666 and Citrobacter_freundii_FDAARGOS_61__.RAST.CDS.4665
   MetaNetX MNXR79878

11. phosphoribosylaminoimidazolesuccinocarboxamide synthase (PRASCSi), EC 6.3.2.6
   5-amino-1-(5-phospho-D-ribosyl)imidazole-4-carboxylate + L-aspartate + ATP => (S)-2-[5-Amino-1-(5-phospho-D-ribosyl)imidazole-4-carboxamido]succinate + ADP + proton + hydrogenphosphate  (cytosol)
   Genes: Citrobacter_freundii_FDAARGOS_61__.RAST.CDS.2478
   MetaNetX MNXR103158

12. GAR transformylase-T (GART), EC 2.1.2.-
   ATP + Formate + N1-(5-Phospho-D-ribosyl)glycinamide => ADP + N2-Formyl-N1-(5-phospho-D-ribosyl)glycinamide + proton + hydrogenphosphate  (cytosol)
   Genes: Citrobacter_freundii_FDAARGOS_61__.RAST.CDS.3126
   MetaNetX MNXR2552

13. Insosine Kinase (INSK), EC 2.7.1.73
   ATP + Inosine => ADP + proton + IMP  (cytosol)
   Genes: Citrobacter_freundii_FDAARGOS_61__.RAST.CDS.4715
   Rhea 21143; KEGG R01131; MetaNetX MNXR100845

Genes: Citrobacter_freundii_FDAARGOS_61__.RAST.CDS.3998, Citrobacter_freundii_FDAARGOS_61__.RAST.CDS.2197, Citrobacter_freundii_FDAARGOS_61__.RAST.CDS.780, Citrobacter_freundii_FDAARGOS_61__.RAST.CDS.4666, Citrobacter_freundii_FDAARGOS_61__.RAST.CDS.4665, Citrobacter_freundii_FDAARGOS_61__.RAST.CDS.2462, Citrobacter_freundii_FDAARGOS_61__.RAST.CDS.3126, Citrobacter_freundii_FDAARGOS_61__.RAST.CDS.2609, Citrobacter_freundii_FDAARGOS_61__.RAST.CDS.4715, Citrobacter_freundii_FDAARGOS_61__.RAST.CDS.781, Citrobacter_freundii_FDAARGOS_61__.RAST.CDS.2463, Citrobacter_freundii_FDAARGOS_61__.RAST.CDS.2478, Citrobacter_freundii_FDAARGOS_61__.RAST.CDS.2400